One subsystem of EMBL GEMs Streptococcus caballi DSM 19004, a genome-scale metabolic model of Streptococcus caballi DSM 19004: 6 reactions and 7 genes.
The model file names no subsystems; reactions are grouped by the subsystem or pathway that their identifiers have in BiGG, VMH, KEGG or MetaCyc, so a group may be only a fragment of its pathway.

reaction | equation | compartment | EC | gene rule | PMID
Alanine racemase | L-Alanine <-> D-Alanine | cytosol | 5.1.1.1 | WP_018364381.1 | -
L-alanine transaminase | 2-Oxoglutarate + L-Alanine <-> L-Glutamate + Pyruvate | cytosol | 2.6.1.2 | WP_018364373.1 | -
Aspartate transaminase | 2-Oxoglutarate + L-Aspartate <-> L-Glutamate + Oxaloacetate | cytosol | 2.6.1.1 | WP_018364373.1 or WP_018364849.1 or WP_018365236.1 | -
L-asparaginase | L-Asparagine + H2O -> L-Aspartate + Ammonium | cytosol | 3.5.1.38 | WP_018364376.1 | -
Asparagine synthase (glutamine-hydrolysing) | L-Aspartate + ATP + L-Glutamine + H2O -> AMP + L-Asparagine + L-Glutamate + H+ + Diphosphate | cytosol | 6.3.5.4 | WP_018363851.1 | -
Asparagine synthetase | L-Aspartate + ATP + Ammonium -> AMP + L-Asparagine + H+ + Diphosphate | cytosol | 6.3.1.1 | WP_018365106.1 | -

Subsystem: Alanine and Aspartate Metabolism